UDP-alpha-D-glucuronate biosynthesis in Brachyspira intermedia PWS/A

Class: Nucleotide-sugar biosynthesis. Proteins placed by automatic annotation (unreviewed entries).

Sub-pathway: UDP-alpha-D-glucuronate from UDP-alpha-D-glucose
Step 1 of 1: UDP-glucose 6-dehydrogenase (EC 1.1.1.22). Genes: ugd (Bint_0767, G0EKT8)
  UDP-alpha-D-glucose + 2 NAD(+) + H2O = UDP-alpha-D-glucuronate + 2 NADH + 3 H(+) [RHEA:23596]
